RNA polymerase in Treponema pallidum sub pallidum Sea 81-4

Genome GCF_000604125.1 (Spirochaetota); 8 of 16 orthologous groups present.

- RpoA, DNA-directed RNA polymerase, alpha subunit/40 kD subunit (COG0202): TPSEA814_RS01070 (WP_010881660.1, 351 aa)
- RpoB, DNA-directed RNA polymerase, beta subunit/140 kD subunit (COG0085): TPSEA814_RS01235 (WP_010881689.1, 1178 aa)
- RpoC, DNA-directed RNA polymerase, beta' subunit/160 kD subunit (COG0086): TPSEA814_RS01240 (WP_010881690.1, 1416 aa)
- RpoD, DNA-directed RNA polymerase, sigma subunit (sigma70/sigma32) (COG0568): TPSEA814_RS02415 (WP_010881942.1, 611 aa), TPSEA814_RS05005 (WP_235214133.1, 293 aa)
- RpoE, DNA-directed RNA polymerase specialized sigma subunit, sigma24 family (COG1595): TPSEA814_RS00450 (WP_013944800.1, 180 aa)
- RpoN, DNA-directed RNA polymerase specialized sigma subunit, sigma54 homolog (COG1508): TPSEA814_RS00560 (WP_010881560.1, 475 aa)
- RpoZ, DNA-directed RNA polymerase, subunit K/omega (COG1758): TPSEA814_RS03490 (WP_010882146.1, 67 aa)
- FliA, DNA-directed RNA polymerase specialized sigma subunit (COG1191): TPSEA814_RS03530 (WP_014342819.1, 262 aa)
Not found in this genome: RpoE (COG3343), RpoEps (COG5503), RpoF (COG1460), RPB5 (COG2012), RPB7 (COG1095), RPB9 (COG1594), RPB11 (COG1761), RPC10 (COG1996)
